Protein translocation > nucleus > nucleocytoplasmic transport > GTPase (Ran)
Panicum hallii, MapMan bin assignment (PLAZA 5.0)

Identifier: 23.5.1.3
Parent bin: Protein translocation > nucleus > nucleocytoplasmic transport

Genes assigned to this bin (3):
- Pahal.3G171800
- Pahal.5G247900
- Pahal.5G226400
